Organism: Actinomadura logoneensis. Proteins placed by automatic annotation (unreviewed entries).

Member: cytochrome-c oxidase (EC 7.1.1.9). Genes: ctaD (DZF91_29215, A0A372JFK0), ctaD (DZF91_19340, A0A372JJI6), ctaD (DZF91_15885, A0A372JKW9), ctaD (DZF91_00510, A0A372JUY7)
  4 Fe(II)-[cytochrome c] + O2 + 8 H(+)(in) = 4 Fe(III)-[cytochrome c] + 2 H2O + 4 H(+)(out) [RHEA:11436]

Pathway: oxidative phosphorylation (energy metabolism) in Actinomadura logoneensis.
